Organism: Halovulum marinum. Proteins placed by automatic annotation (unreviewed entries).

Sub-pathway: malonyl-CoA from acetyl-CoA
Step 1 of 1: biotin carboxylase (EC 6.3.4.14). Genes: accC (GE300_05390, A0A6L5YYS6)
  N(6)-biotinyl-L-lysyl-[protein] + hydrogencarbonate + ATP = N(6)-carboxybiotinyl-L-lysyl-[protein] + ADP + phosphate + H(+) [RHEA:13501]
Step 1 of 1: acetyl-CoA carboxytransferase (EC 2.1.3.15). Genes: accA (GE300_00780, A0A6L5YV62), accD (GE300_07340, A0A6L5YYZ0)
  N(6)-carboxybiotinyl-L-lysyl-[protein] + acetyl-CoA = N(6)-biotinyl-L-lysyl-[protein] + malonyl-CoA [RHEA:54728]

Pathway: malonyl-CoA biosynthesis (lipid metabolism) in Halovulum marinum.
